PlantSEED subsystem: Glutamine, glutamate, aspartate, asparagine metabolism

Organism: Capsella rubella. PlantSEED functional roles with their genes and reactions; genes were assigned by protein similarity to curated Arabidopsis enzymes.

Pyruvate,phosphate dikinase (EC 2.7.9.1)
  genes: Carubv10004079m
  ATP + Phosphate + Pyruvate <=> PPi + AMP + Phosphoenolpyruvate + H+
Phosphoenolpyruvate carboxylase (EC 4.1.1.31)
  genes: Carubv10008196m, Carubv10008324m, Carubv10022089m, Carubv10022582m, Carubv10012899m
  Phosphoenolpyruvate + H2CO3 => Phosphate + Oxaloacetate
Citrate synthase (si) (EC 2.3.3.1)
  genes: Carubv10019607m, Carubv10024817m, Carubv10019340m, Carubv10022842m, Carubv10019363m
  CoA + H+ + Citrate <=> H2O + Acetyl-CoA + Oxaloacetate
Aspartate aminotransferase (EC 2.6.1.1)
  genes: Carubv10001103m, Carubv10023263m, Carubv10020394m, Carubv10003310m, Carubv10004783m, Carubv10023120m
  2-Oxoglutarate + L-Tyrosine <=> L-Glutamate + p-hydroxyphenylpyruvate
  2-Oxoglutarate + L-Phenylalanine <=> L-Glutamate + Phenylpyruvate
  2-Oxoglutarate + L-Aspartate <=> L-Glutamate + Oxaloacetate
Glutamate synthase [NADH] (EC 1.4.1.14)
  genes: Carubv10025734m
  NAD + 2 L-Glutamate <=> NADH + 2-Oxoglutarate + L-Glutamine + H+
Asparagine synthetase [glutamine-hydrolyzing] (EC 6.3.5.4)
  genes: Carubv10000487m, Carubv10026039m, Carubv10016913m
  H2O + ATP + L-Aspartate + L-Glutamine <=> PPi + AMP + L-Glutamate + H+ + L-Asparagine
NADP-specific glutamate dehydrogenase (EC 1.4.1.4)
  genes: Carubv10010869m
  H2O + NADP + L-Glutamate <=> NADPH + NH3 + 2-Oxoglutarate + H+
Ornithine aminotransferase (EC 2.6.1.13)
  genes: Carubv10026330m
  2-Oxoglutarate + Ornithine <=> L-Glutamate + L-Glutamate5-semialdehyde
Glutamine synthetase type II, eukaryotic (EC 6.3.1.2)
  genes: Carubv10001277m, Carubv10011565m, Carubv10005130m, Carubv10020543m, Carubv10004865m, Carubv10014064m
  ATP + NH3 + L-Glutamate <=> ADP + Phosphate + L-Glutamine + H+
Arginase (EC 3.5.3.1)
  genes: Carubv10001337m, Carubv10001349m
  H2O + L-Arginine => Ornithine + Urea
Aconitate hydratase (EC 4.2.1.3)
  genes: Carubv10007484m, Carubv10004061m, Carubv10012896m
  D-threo-Isocitric acid <=> H2O + cis-Aconitate
  Citrate <=> H2O + cis-Aconitate
L-3-cyanoalanine synthase (EC 4.4.1.9)
  genes: Carubv10017827m
  L-Cysteine + HCN => H+ + H2S + L-3-Cyanoalanine
Cyanoalanine nitrilase (EC 3.5.5.4)
  genes: Carubv10001274m
  2 H2O + L-3-Cyanoalanine <=> NH3 + L-Aspartate
Isocitrate dehydrogenase [NADP] (EC 1.1.1.42)
  genes: Carubv10010901m, Carubv10020383m, Carubv10000812m
  NADP + D-threo-Isocitric acid <=> NADPH + CO2 + 2-Oxoglutarate
Ferredoxin-dependent glutamate synthase (EC 1.4.7.1)
  genes: Carubv10000026m, Carubv10022503m
  2 L-Glutamate + 2 Oxidized-ferredoxins <=> 2-Oxoglutarate + L-Glutamine + 2 H+ + 2 Reduced-ferredoxins
3-cyanoalanine hydratase (4.2.1.65)
  genes: Carubv10001274m
  L-Asparagine <=> H2O + L-3-Cyanoalanine

Class: Amino acids

MetaCyc pathways covered: L-arginine degradation I (arginase pathway); L-asparagine biosynthesis I; L-aspartate biosynthesis; cyanide detoxification I; L-glutamate biosynthesis IV; L-glutamate biosynthesis III; L-glutamate biosynthesis V; L-glutamine biosynthesis III